Organism: Zoysia japonica ssp. nagirizaki
Source: MapMan bin assignment (PLAZA 5.0)

Genes assigned to this bin (2):
- Zjn_sc00063.1.g01710.1.am.mkhc
- Zjn_sc00071.1.g02540.1.sm.mkhc

MapMan bin: Protein modification > glycosylation > N-linked glycosylation > complex N-glycan maturation > N-acetylglucosamine transferase (GnT-I)
Identifier: 18.1.1.6.5
Parent bin: Protein modification > glycosylation > N-linked glycosylation > complex N-glycan maturation
